EMBL GEMs Microtetraspora glauca NBRC 14761: Carbohydrates and related molecules
Organism: Microtetraspora glauca NBRC 14761
9 reactions and 7 genes.
The model file names no subsystems; reactions are grouped by the subsystem or pathway that their identifiers have in BiGG, VMH, KEGG or MetaCyc, so a group may be only a fragment of its pathway.

reaction | equation | compartment | EC | gene rule | PMID
ALDD3: Aldehyde dehydrogenase  propanal  NAD | H2O + NAD+ + Propanal -> 2 H+ + NADH + Propionate (n-C3:0) | cytosol | - | WP_061252894.1 | -
ALDD31_1: Aldehyde dehydrogenase  aminoacetaldehyde  NAD | H2O + NAD+ + Aminoacetaldehyde -> Glycine + H+ + NADH | cytosol | - | WP_061252894.1 | -
ALDD6: Aldehyde dehydrogenase  hexanal  NAD | H2O + NAD+ + Hexanal -> 2 H+ + Hexanoate (n-C6:0) + NADH | cytosol | 1.2.1.3, 1.2.1.36, 1.2.1.48 | WP_061252894.1 | -
ARABRr: Arabinose reductase | L-Arabinose + H+ + NADPH <-> NADP+ + L Arabinitol | cytosol | 1.1.1.2, 1.1.1.21 | WP_061260248.1 | -
FORAMD | H2O + Formamide -> Formate + Ammonium | cytosol | 3.5.1.49 | WP_061259543.1 or WP_061261419.1 | -
GLXCBL: Glyoxalate carboligase | 2 Glyoxylate + H+ -> CO2 + 2 Hydroxy 3 oxopropanoate | cytosol | 4.1.1.47 | WP_061256023.1 | -
HOXPRx: 2 hydroxy 3 oxopropionate reductase  NAD | (R)-Glycerate + NAD+ <-> H+ + NADH + 2 Hydroxy 3 oxopropanoate | cytosol | 1.1.1, 1.1.1.60 | WP_082776475.1 | -
PGMT_B: B phosphoglucomutase | Beta D glucose 6 phosphate <-> Beta D Glucose 1 phosphate | cytosol | 5.4.2.6 | - | -
S6PG: Salicin 6 phosphate glucohydrolase | H2O + Salicin 6-phosphate -> D-Glucose 6-phosphate + 2 Hydroxymethyl phenol | cytosol | 3.2.1.86 | WP_061255703.1 | -